Reactions with no subsystem in unclassified ML615J-28 Tenericutes (metagenomic species pangenome msp_1929) (part 1 of 2)
Subsystem of Gut microbiome atlas model msp_1929, a genome-scale metabolic model of unclassified ML615J-28 Tenericutes (metagenomic species pangenome msp_1929). It holds 386 reactions.

reaction | equation | compartment | EC | gene rule | PMID
rxn00106: Triphosphate phosphohydrolase | Phosphate + PPi -> H2O + Triphosphate | cytosol | 3.6.1.25, 3.6.1.1 | - | -
rxn10052: adenylate kinase (Inorganic triphosphate) | AMP + H+ + Triphosphate <-> ADP + PPi | cytosol | 2.7.4.3 | - | -
rxn00135: (S)-Lactate adenylohydrolase | H2O + P1,P2-Bis(5'-adenosyl) triphosphate <-> ADP + AMP | cytosol | 3.6.1.29 | - | -
rxn00137: Adenosine 3',5'-bisphosphate 3'(2')-phosphohydrolase | H2O + Adenosine 3-5-bisphosphate -> Phosphate + AMP + H+ | cytosol | 3.1.3.7 | - | -
rxn00559: D-Mannose-6-phosphate ketol-isomerase | D-mannose-6-phosphate <-> D-fructose-6-phosphate | cytosol | 5.3.1.8 | - | -
rxn00554: CTP:D-fructose-6-phosphate 1-phosphotransferase | CTP + D-fructose-6-phosphate -> CDP + D-fructose-1,6-bisphosphate | cytosol | 2.7.1.11 | - | -
rxn00411: CTP:pyruvate O2-phosphotransferase | Phosphoenolpyruvate + CDP -> Pyruvate + CTP | cytosol | 2.7.1.40 | - | -
rxn01242: pyruvate:[dihydrolipoyllysine-residue | Pyruvate + H+ + Lipoamide -> CO2 + S-Acetyldihydrolipoamide | cytosol | 1.2.4.1 | - | -
rxn02185: 2-Acetolactate pyruvate-lyase (carboxylating) | TPP + ALCTT <-> Pyruvate + 2-Hydroxyethyl-ThPP | cytosol | 2.2.1.6 | - | -
rxn05938 | CoA + Pyruvate + Oxidizedferredoxin -> CO2 + Acetyl-CoA + H+ + Reducedferredoxin | cytosol | 1.2.7.1 | - | -
rxn01133: Acetyl-CoA:maltose O-acetyltransferase | Acetyl-CoA + Maltose -> CoA + Acetyl-maltose | cytosol | 2.3.1.79 | - | -
rxn08607: D-glucose O-acetyltransferase | Acetyl-CoA + D-Glucose -> CoA + 6-Acetyl-D-glucose | cytosol | 2.3.1.79 | - | -
rxn09265: Spermidine acetyltransferase (N8) | Acetyl-CoA + Spermidine -> CoA + H+ + N8-Acetylspermidine | cytosol | 2.3.1.57 | - | -
rxn09949: Spermidine acetyltransferase (spermine) | 2 Acetyl-CoA + Spermine -> 2 CoA + 2 H+ + N1,N12-Diacetylspermine | cytosol | 2.3.1.57 | - | -
rxn12676: Enoyl-CoA hydratase/aldolase | H2O + 4-Coumaroyl-CoA <-> Acetyl-CoA + p-Hydroxybenzaldehyde | cytosol | - | - | -
rxn13207: 4-hydroxybenzoyl-CoA formation | H2O + NAD + CoA + 4-Coumaroyl-CoA <-> NADH + Acetyl-CoA + H+ + 4-hydroxybenoyl-CoA | cytosol | - | - | -
rxn14279: acetyl-CoA:phosphinothricin N-acetyltransferase | Acetyl-CoA + Phosphinothricin <-> CoA + N-Acetylphinothricin | cytosol | 2.3.1.183 | - | -
Biomass_Bacteria | 54.613 H2O + 59.98 ATP + 0.001787 NAD + 4.5e-05 NADH + 0.000335 NADPH + 0.000112 NADP + 0.000168 CoA + 0.01128 NH3 + 0.000223 FAD + 0.000223 Pyridoxal phosphate + 0.000223 S-Adenosyl-L-methionine + 0.000279 Acetyl-CoA + 0.2557 L-Glutamate + 0.000223 Heme + 0.003008 Mn2+ + 0.5953 Glycine + 0.003008 Zn2+ + 0.4991 L-Alanine + 0.2091 GTP + 0.3334 L-Lysine + 0.2342 L-Aspartate + 0.000223 GSH + 0.00376 Sulfate + 0.2874 L-Arginine + 0.1298 CTP + 0.2557 L-Glutamine + 0.2097 L-Serine + 0.000223 TPP + 0.003008 Cu2+ + 0.1493 L-Methionine + 0.1401 UTP + 0.004512 Ca2+ + 0.05523 L-Tryptophan + 0.18 L-Phenylalanine + 0.134 L-Tyrosine + 3.1e-05 Malonyl-CoA + 9.8e-05 Succinyl-CoA + 0.08899 L-Cysteine + 0.000223 Tetrahydrofolate + 0.004512 Cl- + 0.4378 L-Leucine + 0.02481 dATP + 0.03327 Putrescine + 0.0921 L-Histidine + 0.000223 5-10-Methylenetetrahydrofolate + 0.2148 L-Proline + 0.2342 L-Asparagine + 0.003008 Co2+ + 0.4119 L-Valine + 0.2465 L-Threonine + 0.000223 10-Formyltetrahydrofolate + 0.000223 Chorismate + 0.000223 Riboflavin + 0.02561 dGTP + 0.007519 Mg + 0.006744 Spermidine + 0.2823 L-Isoleucine + 0.000223 5-Methyltetrahydrofolate + 0.02561 dCTP + 0.02481 TTP + 0.000223 Siroheme + 5.5e-05 Bactoprenyl diphosphate + 0.006767 Fe2+ + 0.006767 fe3 + 0.001345 two linked disacharide tripeptide murein units (uncrosslinked, middle of chain) + 0.000605 two disacharide linked murein units, tripeptide crosslinked tetrapeptide (A2pm->D-ala) (middle of chain) + 0.005381 two linked disacharide tetrapeptide murein units (uncrosslinked, middle of chain) + 0.005448 two disacharide linked murein units, tetrapeptide corsslinked tetrapeptide (A2pm->D-ala) (middle of chain) + 0.000673 three disacharide linked murein units (tetrapeptide crosslinked tetrapeptide (A2pm->D-ala) & tetrapeptide corsslinked tetrapeptide (A2pm->D-ala)) (middle of chain) -> 59.81 ADP + 58.8062 Phosphate + 0.7498 PPi + 59.81 H+ + Biomass | cytosol | - | - | -
rxn13208: 4-hydroxybenzoate formation | H2O + 4-hydroxybenoyl-CoA <-> CoA + H+ + 4-Hydroxybenzoate | cytosol | - | - | -
rxn12239: 4-hydroxy-benzyl-alcohol dehydrogenase | NAD + 4-Hydroxy-benzylalcohol <-> NADH + H+ + p-Hydroxybenzaldehyde | cytosol | - | - | -
rxn05937: Ferredoxin:NADP+ oxidoreductase | NADP + H+ + Reducedferredoxin <-> NADPH + Oxidizedferredoxin | cytosol | 1.18.1.2 | - | -
rxn05759: Reduced ferredoxin:H+ oxidoreductase | 2 Oxidizedferredoxin + H2 -> 2 H+ + 2 Reducedferredoxin | cytosol | 1.12.7.2 | - | -
rxn05939: 2-oxoglutarate synthase (rev) | CO2 + H+ + Succinyl-CoA + Reducedferredoxin <-> CoA + 2-Oxoglutarate + Oxidizedferredoxin | cytosol | 1.2.7.3 | - | -
rxn02339: 4-Hydroxy-L-glutamate:2-oxoglutarate aminotransferase | 2-Oxoglutarate + 4-Hydroxy-L-glutamate <-> L-Glutamate + 4-Hydroxy-2-oxoglutarate | cytosol | 2.6.1.23, 2.6.1.1 | - | -
rxn11732 | NADH + 2-Oxoglutarate + H+ -> NAD + 2-Hydroxyglutarate | cytosol | 1.1.1.95 | - | -
rxn05940: 2-oxobutanoate:ferredoxin 2-oxidoreductase (CoA-propionylating) | CoA + 2-Oxobutyrate + Oxidizedferredoxin <-> CO2 + H+ + Propionyl-CoA + Reducedferredoxin | cytosol | 1.2.7.1, 1.2.7.2 | - | -
rxn10951: PDH2 | CoA + Pyruvate + FMN + H+ -> CO2 + Acetyl-CoA + FMNH2 | cytosol | 1.2.7.1 | - | -
rxn11007: TMDSf | 5-10-Methylenetetrahydrofolate + dUMP + FMNH2 <-> FMN + Tetrahydrofolate + dTMP | cytosol | 2.1.1.45 | - | -
rxn00685: 5,6,7,8-Tetrahydrofolate:NAD+ oxidoreductase | NAD + Tetrahydrofolate -> NADH + 3 H+ + Folate | cytosol | 1.5.1.3 | - | -
rxn00687: 5,6,7,8-Tetrahydrofolate:NADP+ oxidoreductase | NADP + Tetrahydrofolate -> NADPH + 3 H+ + Folate | cytosol | 1.5.1.3 | - | -
rxn13147: Hypothetical enzyme | H2O + Pyruvate + Glyceraldehyde3-phosphate -> Phosphate + CO2 + 1-Deoxy-D-xylulose | cytosol | - | - | -
rxn10816: thiazole synthesis from xylulose | L-Tyrosine + L-Cysteine + 1-Deoxy-D-xylulose -> H2O + CO2 + NH3 + Pyruvate + 2 H+ + 4-Methyl-5--2-hydroxyethyl-thiazole + 4-Hydroxy-benzylalcohol | cytosol | - | - | -
rxn90004 | Pyruvate + dCTP <-> Phosphoenolpyruvate + dCDP | cytosol | 2.7.1.40 | - | -
rxn00460: UTP:pyruvate O2-phosphotransferase | UDP + Phosphoenolpyruvate -> Pyruvate + UTP | cytosol | 2.7.1.40 | - | -
rxn90005 | Pyruvate + TTP <-> Phosphoenolpyruvate + dTDP | cytosol | 2.7.1.40 | - | -
rxn00517: ITP:pyruvate O2-phosphotransferase | Phosphoenolpyruvate + IDP -> Pyruvate + ITP | cytosol | 2.7.1.40 | - | -
rxn00557: ITP:D-fructose-6-phosphate 1-phosphotransferase | ITP + D-fructose-6-phosphate -> IDP + D-fructose-1,6-bisphosphate | cytosol | 2.7.1.11 | - | -
rxn08067: adentylate kinase (ITP) | AMP + ITP <-> ADP + IDP | cytosol | 2.7.4.3 | - | -
rxn01348: ITP:Sedoheptulose 7-phosphate 1-phosphotransferase | ITP + Sedoheptulose7-phosphate -> IDP + Sedoheptulose 1,7-bisphosphate | cytosol | 2.7.1.11 | - | -
rxn00556: UTP:D-fructose-6-phosphate 1-phosphotransferase | UTP + D-fructose-6-phosphate -> UDP + D-fructose-1,6-bisphosphate | cytosol | 2.7.1.11 | - | -
rxn01347: UTP:Sedoheptulose 7-phosphate 1-phosphotransferase | UTP + Sedoheptulose7-phosphate -> UDP + Sedoheptulose 1,7-bisphosphate | cytosol | 2.7.1.11 | - | -
rxn09486: UDP-N-acetylglucosamine diphosphorylase | UTP + N-Acetyl-D-glucosamine1-phosphate <-> PPi + UDP-N-acetyl-D-galactosamine | cytosol | 2.7.7.23 | - | -
rxn06741: UDP-N-acetyl-D-galactosamine:D-glucuronyl-N-acetyl-1,3-beta-D- | UDP-N-acetyl-D-galactosamine + D-Glucuronyl-N-acetyl-1,3-beta-D-galactosaminylproteoglycan <-> UDP + N-Acetyl-beta-D-galactosaminyl-1,4-beta-D-glucuronyl-N-acetyl-1,3- beta-D-galactosaminylproteoglycan | cytosol | 2.4.1.175 | - | -
rxn09340: UDP-N-acetyl-D-galactosamine pyrophosphohydrolase (periplasm) | H2O + UDP-N-acetyl-D-galactosamine -> UMP + N-Acetyl-D-galactosamine 1-phosphate | cytosol | 3.6.1.45 | - | -
rxn03902: UDPMurAc(oyl-L-Ala-D-gamma-Glu-L-Lys-D-Ala-D-Ala):undecaprenyl- | Undecaprenylphosphate + UDP-N-acetylmuramoyl-L-alanyl-D-glutamyl-L-lysyl-D-alanyl-D-alanine <-> UMP + N-acetylmuramoyl-L-alanyl-D-glutamyl-L-lysyl-D-alanyl-D-alanine-diphosphoundecaprenol | cytosol | 2.7.8.13 | - | -
rxn03405: UDP-N-acetylglucosamine-N-acetylmuramyl-(pentapeptide)pyrophosphoryl-undecaprenol N-acetylglucosamine transferase | UDP-N-acetylglucosamine + N-acetylmuramoyl-L-alanyl-D-glutamyl-L-lysyl-D-alanyl-D-alanine-diphosphoundecaprenol <-> UDP + Undecaprenyl-diphospho-N-acetylmuramoyl-(N-acetylglucosamine)-L-alanyl-D-glutamyl-L-lysyl-D-alanyl-D-alanine | cytosol | 2.4.1.227 | - | -
rxn03406: Undecaprenyl-diphospho-N-acetylmuramoyl-(N-acetylglucosamine)- | ATP + NH3 + Undecaprenyl-diphospho-N-acetylmuramoyl-(N-acetylglucosamine)-L-alanyl-D-glutamyl-L-lysyl-D-alanyl-D-alanine -> ADP + Phosphate + H+ + Undecaprenyl-diphospho-N-acetylmuramoyl-(N-acetylglucosamine)-L-alanyl-D-glutaminyl-L-lysyl-D-alanyl-D-alanine | cytosol | 6.3.1.2 | - | -
rxn09614: mevalonate kinase (utp) | UTP + Mevalonic acid -> UDP + 5-phosphomevalonate | cytosol | 2.7.1.36 | - | -
rxn03194: (S)-2-Aceto-2-hydroxybutanoate pyruvate-lyase (carboxylating) | 2-Oxobutyrate + 2-Hydroxyethyl-ThPP -> TPP + 2-Aceto-2-hydroxybutanoate | cytosol | 2.2.1.6 | - | -
rxn04676: D-xylulose-5-phosphate:thiamin diphosphate | TPP + D-Xylulose5-phosphate <-> Glyceraldehyde3-phosphate + 2-(1,2-Dihydroxyethyl)-TPP | cytosol | 2.2.1.1, 2.2.1.3 | - | -
rxn04678: D-Sedoheptulose-7-phosphate:thiamin diphosphate | TPP + Sedoheptulose7-phosphate <-> ribose-5-phosphate + 2-(1,2-Dihydroxyethyl)-TPP | cytosol | 2.2.1.1 | - | -
rxn09632: thiamin diphosphatase, extracellular | 2 H2O + TPP -> 2 Phosphate + 2 H+ + Thiamin | cytosol | 3.1.3.2 | - | -
rxn01346: CTP:Sedoheptulose 7-phosphate 1-phosphotransferase | CTP + Sedoheptulose7-phosphate -> CDP + Sedoheptulose 1,7-bisphosphate | cytosol | 2.7.1.11 | - | -
rxn09237: ribonucleoside-triphosphate reductase (CTP) (flavodoxin) | CTP + flavodoxin (reduced) <-> H2O + dCTP + flavodoxin (oxidized) | cytosol | - | - | -
rxn08519: flavodoxin reductase (NADPH) | NADPH + H+ + flavodoxin (oxidized) <-> NADP + flavodoxin (reduced) | cytosol | 1.18.1.2 | - | -
rxn09235: ribonucleoside-triphosphate reductase (ATP) (flavodoxin) | ATP + flavodoxin (reduced) <-> H2O + dATP + flavodoxin (oxidized) | cytosol | - | - | -
rxn90003 | H+ + dATP + 3-Phosphoglycerate <-> dADP + 1,3-Bisphospho-D-glycerate | cytosol | 2.7.2.3 | - | -
rxn90002 | H+ + 3-Phosphoglycerate + dGTP <-> 1,3-Bisphospho-D-glycerate + dGDP | cytosol | 2.7.2.3 | - | -
rxn10003: phosphopantothenate-cysteine ligase | CTP + L-Cysteine + 4-phosphopantothenate -> Phosphate + H+ + CDP + (R)-4'-Phosphopantothenoyl-L-cysteine | cytosol | 6.3.2.5 | - | -
rxn00558: D-Glucose-6-phosphate ketol-isomerase | D-glucose-6-phosphate <-> D-fructose-6-phosphate | cytosol | 5.3.1.9 | - | -
rxn00600: Succinyl-CoA:glycine C-succinyl-transferase(decarboxylating) | Glycine + Succinyl-CoA <-> CoA + 2-Amino-3-oxoadipate | cytosol | 2.3.1.37 | - | -
rxn01627: Succinyl-CoA:glycine C-succinyl-transferase(decarboxylating) | H+ + 2-Amino-3-oxoadipate -> CO2 + 5-Aminolevulinate | cytosol | 2.3.1.37 | - | -
rxn00622: Glycerophosphodiester glycerophosphohydrolase | H2O + Glycerophosphodiester -> Alcohol + Glycerol-3-phosphate | cytosol | 3.1.4.46 | - | -
rxn12013: thiol-containing-reductant:hydroperoxide oxidoreductase | H2O + Alcohol + R-S-S-R -> 2 RSH + ROOH | cytosol | 1.11.1.15 | - | -
rxn07199: thiol-containing-reductant:hydroperoxide oxidoreductase | 2 RSH + ROOH <-> H2O + ROH + R-S-S-R | cytosol | 1.11.1.15 | - | -
rxn05269: G3POA_BS | Glycerol-3-phosphate + 0.1 Palmitoyl-CoA + 0.03 strcoa + 0.03 Myristoyl-CoA + 0.07 fa11coa + 0.17 fa12coa + 0.01 fa1coa + 0.2 fa3coa + 0.34 fa4coa + 0.05 fa6coa <-> CoA + 0.01 1ag3p_BS | cytosol | 2.3.1.15 | - | -
rxn10410: glycerol-3-phosphate O-acyltransferase | Glycerol-3-phosphate + 0.1 Palmitoyl-CoA + 0.03 strcoa + 0.03 Myristoyl-CoA + 0.07 Iso-C17:0 CoA + 0.17 Anteiso-C17:0 CoA + 0.01 Iso-C14:0 CoA + 0.2 Iso-C15:0 CoA + 0.34 Anteiso-C15:0 CoA + 0.05 Iso-C16:0 CoA <-> CoA + 0.01 1ag3p_BS | cytosol | 2.3.1.15 | - | -
rxn08546: glycerol-3-phosphate acyltransferase (C12:0) | Glycerol-3-phosphate + Dodecanoyl-ACP -> ACP + 1-dodecanoyl-sn-glycerol 3-phosphate | cytosol | 2.3.1.15 | - | -
rxn08085: 1-tetradec-7-enoyl-sn-glycerol 3-phosphate O-acyltransferase (n-C14:1) | Tetradecenoyl-ACP + 1-tetradec-7-enoyl-sn-glycerol 3-phosphate <-> ACP + 1,2-ditetradec-7-enoyl-sn-glycerol 3-phosphate | cytosol | 2.3.1.51 | - | -
rxn08089: 1-octadec-7-enoyl-sn-glycerol 3-phosphate O-acyltransferase (n-C18:1) | Octadecenoyl-ACP + 1-octadec-11-enoyl-sn-glycerol 3-phosphate <-> ACP + 1,2-dioctadec-11-enoyl-sn-glycerol 3-phosphate | cytosol | 2.3.1.51 | - | -
rxn08548: glycerol-3-phosphate acyltransferase (C14:1) | Glycerol-3-phosphate + Tetradecenoyl-ACP <-> ACP + 1-tetradec-7-enoyl-sn-glycerol 3-phosphate | cytosol | 2.3.1.15 | - | -
rxn08552: glycerol-3-phosphate acyltransferase (C18:1) | Glycerol-3-phosphate + Octadecenoyl-ACP <-> ACP + 1-octadec-11-enoyl-sn-glycerol 3-phosphate | cytosol | 2.3.1.15 | - | -
rxn08802: Lysophospholipase L1 (2-acylglycerophosphotidate, n-C18:1) (periplasm) | H2O + 1-octadec-11-enoyl-sn-glycerol 3-phosphate -> H+ + Glycerol-3-phosphate + octadecenoate | cytosol | 3.1.1.5 | - | -
rxn08547: glycerol-3-phosphate acyltransferase (C14:0) | Glycerol-3-phosphate + Myristoyl-ACP -> ACP + 1-tetradecanoyl-sn-glycerol 3-phosphate | cytosol | 2.3.1.15 | - | -
rxn08084: 1-tetradecanoyl-sn-glycerol 3-phosphate O-acyltransferase (n-C14:0) | Myristoyl-ACP + 1-tetradecanoyl-sn-glycerol 3-phosphate -> ACP + 1,2-ditetradecanoyl-sn-glycerol 3-phosphate | cytosol | 2.3.1.51 | - | -
rxn08797: Lysophospholipase L1 (2-acylglycerophosphotidate, n-C14:0) (periplasm) | H2O + 1-tetradecanoyl-sn-glycerol 3-phosphate -> H+ + Glycerol-3-phosphate + Myristic acid | cytosol | 3.1.1.5 | - | -
rxn08549: glycerol-3-phosphate acyltransferase (C16:0) | Glycerol-3-phosphate + Palmitoyl-ACP -> ACP + 1-hexadecanoyl-sn-glycerol 3-phosphate | cytosol | 2.3.1.15 | - | -
rxn08086: 1-hexadecanoyl-sn-glycerol 3-phosphate O-acyltransferase (n-C16:0) | Palmitoyl-ACP + 1-hexadecanoyl-sn-glycerol 3-phosphate -> ACP + 1,2-dihexadecanoyl-sn-glycerol 3-phosphate | cytosol | 2.3.1.51 | - | -
rxn08799: Lysophospholipase L1 (2-acylglycerophosphotidate, n-C16:0) (periplasm) | H2O + 1-hexadecanoyl-sn-glycerol 3-phosphate -> H+ + Glycerol-3-phosphate + Palmitate | cytosol | 3.1.1.5 | - | -
rxn08550: glycerol-3-phosphate acyltransferase (C16:1) | Glycerol-3-phosphate + Hexadecenoyl-ACP -> ACP + 1-hexadec-9-enoyl-sn-glycerol 3-phosphate | cytosol | 2.3.1.15 | - | -
rxn08087: 1-hexadec-7-enoyl-sn-glycerol 3-phosphate O-acyltransferase (n-C16:1) | Hexadecenoyl-ACP + 1-hexadec-9-enoyl-sn-glycerol 3-phosphate -> ACP + 1,2-dihexadec-9-enoyl-sn-glycerol 3-phosphate | cytosol | 2.3.1.51 | - | -
rxn08800: Lysophospholipase L1 (2-acylglycerophosphotidate, n-C16:1) (periplasm) | H2O + 1-hexadec-9-enoyl-sn-glycerol 3-phosphate -> H+ + Glycerol-3-phosphate + hexadecenoate | cytosol | 3.1.1.5 | - | -
rxn08551: glycerol-3-phosphate acyltransferase (C18:0) | Glycerol-3-phosphate + Octadecanoyl-ACP -> ACP + 1-octadecanoyl-sn-glycerol 3-phosphate | cytosol | 2.3.1.15 | - | -
rxn08088: 1-octadecanoyl-sn-glycerol 3-phosphate O-acyltransferase (n-C18:0) | Octadecanoyl-ACP + 1-octadecanoyl-sn-glycerol 3-phosphate -> ACP + 1,2-dioctadecanoyl-sn-glycerol 3-phosphate | cytosol | 2.3.1.51 | - | -
rxn08801: Lysophospholipase L1 (2-acylglycerophosphotidate, n-C18:0) (periplasm) | H2O + 1-octadecanoyl-sn-glycerol 3-phosphate -> H+ + Glycerol-3-phosphate + ocdca | cytosol | 3.1.1.5 | - | -
rxn09108: Phosphatidylglycerol synthase (n-C12:0) | Glycerol-3-phosphate + CDP-1,2-didodecanoylglycerol <-> CMP + Phosphatidylglycerophosphate didodecanoyl | cytosol | 2.7.8.5 | - | -
rxn09101: phosphatidylglycerol phosphate phosphatase (n-C14:0) | H2O + Phosphatidylglycerophosphate didodecanoyl -> Phosphate + H+ + Phosphatidylglycerol didodecanoyl | cytosol | 3.1.3.27 | - | -
rxn09109: Phosphatidylglycerol synthase (n-C14:0) | Glycerol-3-phosphate + CDP-1,2-ditetradecanoylglycerol <-> CMP + Phosphatidylglycerophosphate ditetradecanoyl | cytosol | 2.7.8.5 | - | -
rxn09102: phosphatidylglycerol phosphate phosphatase (n-C14:0) | H2O + Phosphatidylglycerophosphate ditetradecanoyl -> Phosphate + H+ + Phosphatidylglycerol ditetradecanoyl | cytosol | 3.1.3.27 | - | -
rxn09110: Phosphatidylglycerol synthase (n-C14:1) | Glycerol-3-phosphate + CDP-1,2-ditetradec-7-enoylglycerol <-> CMP + Phosphatidylglycerophosphate ditetradec-7-enoyl | cytosol | 2.7.8.5 | - | -
rxn09103: phosphatidylglycerol phosphate phosphatase (n-C14:1) | H2O + Phosphatidylglycerophosphate ditetradec-7-enoyl -> Phosphate + H+ + Phosphatidylglycerol ditetradec-7-enoyl | cytosol | 3.1.3.27 | - | -
rxn09111: Phosphatidylglycerol synthase (n-C16:0) | Glycerol-3-phosphate + CDP-1,2-dihexadecanoylglycerol -> CMP + Phosphatidylglycerophosphate dihexadecanoyl | cytosol | 2.7.8.5 | - | -
rxn09104: phosphatidylglycerol phosphate phosphatase (n-C16:0) | H2O + Phosphatidylglycerophosphate dihexadecanoyl -> Phosphate + H+ + Phosphatidylglycerol dihexadecanoyl | cytosol | 3.1.3.27 | - | -
rxn09112: Phosphatidylglycerol synthase (n-C16:1) | Glycerol-3-phosphate + CDP-1,2-dihexadec-9-enoylglycerol <-> CMP + Phosphatidylglycerophosphate dihexadec-9-enoyl | cytosol | 2.7.8.5 | - | -
rxn09105: phosphatidylglycerol phosphate phosphatase (n-C16:1) | H2O + Phosphatidylglycerophosphate dihexadec-9-enoyl -> Phosphate + H+ + Phosphatidylglycerol dihexadec-9-enoyl | cytosol | 3.1.3.27 | - | -
rxn08207: cyclopropane fatty acid synthase (Phosphatidylglycerol, n-C16:0) | 2 S-Adenosyl-L-methionine + Phosphatidylglycerol dihexadec-9-enoyl -> 2 S-Adenosyl-homocysteine + 2 H+ + cyclopropane phosphatidylglycerol dihexadec-9,10-cyclo-anoyl | cytosol | 2.1.1.79 | - | -
rxn02776: S-Adenosyl-L-methionine:uroporphyrin-III C-methyltransferase | 2 S-Adenosyl-L-methionine + 2 H+ + Uroporphyrin III <-> 2 S-Adenosyl-homocysteine + Sirohydrochlorin | cytosol | 2.1.1.107 | - | -
rxn09557: uroporphyrinogen methyltransferase | 2 S-Adenosyl-L-methionine + UroporphyrinogenIII <-> 2 S-Adenosyl-homocysteine + 4 H+ + Sirohydrochlorin | cytosol | 2.1.1.107 | - | -
rxn12221: sirohydrochlorin ferrochelatase | Fe2+ + Sirohydrochlorin <-> 2 H+ + Siroheme | cytosol | - | - | -
rxn09113: Phosphatidylglycerol synthase (n-C18:0) | Glycerol-3-phosphate + CDP-1,2-dioctadecanoylglycerol <-> CMP + Phosphatidylglycerophosphate dioctadecanoyl | cytosol | 2.7.8.5 | - | -
rxn09106: phosphatidylglycerol phosphate phosphatase (n-C18:0) | H2O + Phosphatidylglycerophosphate dioctadecanoyl -> Phosphate + H+ + Phosphatidylglycerol dioctadecanoyl | cytosol | 3.1.3.27 | - | -
rxn09114: Phosphatidylglycerol synthase (n-C18:1) | Glycerol-3-phosphate + CDP-1,2-dioctadec-11-enoylglycerol <-> CMP + Phosphatidylglycerophosphate dioctadec-11-enoyl | cytosol | 2.7.8.5 | - | -
rxn09107: phosphatidylglycerol phosphate phosphatase (n-C18:1) | H2O + Phosphatidylglycerophosphate dioctadec-11-enoyl -> Phosphate + H+ + Phosphatidylglycerol dioctadec-11-enoyl | cytosol | 3.1.3.27 | - | -
rxn08209: cyclopropane fatty acid synthase (Phosphatidylglycerol, n-C18:0) | 2 S-Adenosyl-L-methionine + Phosphatidylglycerol dioctadec-11-enoyl -> 2 S-Adenosyl-homocysteine + 2 H+ + cyclopropane phosphatidylglycerol dioctadec-11,12-cyclo-anoyl | cytosol | 2.1.1.79 | - | -
rxn10202: palmitoyl-glycerol-3-phosphate O-acyltransferase | Glycerol-3-phosphate + Palmitoyl-CoA -> CoA + 1-hexadecanoyl-sn-glycerol 3-phosphate | cytosol | 2.3.1.15 | - | -
rxn10211: palmitoyl-1-acylglycerol-3-phosphate O-acyltransferase | Palmitoyl-CoA + 1-hexadecanoyl-sn-glycerol 3-phosphate -> CoA + 1,2-dihexadecanoyl-sn-glycerol 3-phosphate | cytosol | 2.3.1.51 | - | -
rxn10203: myristoyl-glycerol-3-phosphate O-acyltransferase | Glycerol-3-phosphate + Myristoyl-CoA -> CoA + 1-tetradecanoyl-sn-glycerol 3-phosphate | cytosol | 2.3.1.15 | - | -
rxn10212: myristoyl-1-acylglycerol-3-phosphate O-acyltransferase | Myristoyl-CoA + 1-tetradecanoyl-sn-glycerol 3-phosphate -> CoA + 1,2-ditetradecanoyl-sn-glycerol 3-phosphate | cytosol | 2.3.1.51 | - | -
rxn10205: isoheptadecanoyl-glycerol-3-phosphate O-acyltransferase | Glycerol-3-phosphate + fa11coa -> CoA + 1-isoheptadecanoyl-sn-glycerol 3-phosphate | cytosol | 2.3.1.15 | - | -
rxn10214: isoheptadecanoyl-1-acylglycerol-3-phosphate O-acyltransferase | fa11coa + 1-isoheptadecanoyl-sn-glycerol 3-phosphate -> CoA + 1,2-diisoheptadecanoyl-sn-glycerol 3-phosphate | cytosol | 2.3.1.51 | - | -
rxn10206: anteisoheptadecanoyl-glycerol-3-phosphate O-acyltransferase | Glycerol-3-phosphate + fa12coa -> CoA + 1-anteisoheptadecanoyl-sn-glycerol 3-phosphate | cytosol | 2.3.1.15 | - | -
rxn10215: anteisoheptadecanoyl-1-acylglycerol-3-phosphate O-acyltransferase | fa12coa + 1-anteisoheptadecanoyl-sn-glycerol 3-phosphate -> CoA + 1,2-dianteisoheptadecanoyl-sn-glycerol 3-phosphate | cytosol | 2.3.1.51 | - | -
rxn10207: isotetradecanoyl-glycerol-3-phosphate O-acyltransferase | Glycerol-3-phosphate + fa1coa -> CoA + 1-isotetradecanoyl-sn-glycerol 3-phosphate | cytosol | 2.3.1.15 | - | -
rxn10216: isotetradecanoyl-1-acylglycerol-3-phosphate O-acyltransferase | fa1coa + 1-isotetradecanoyl-sn-glycerol 3-phosphate -> CoA + 1,2-diisotetradecanoyl-sn-glycerol 3-phosphate | cytosol | 2.3.1.51 | - | -
rxn10208: isopentadecanoyl-glycerol-3-phosphate O-acyltransferase | Glycerol-3-phosphate + fa3coa -> CoA + 1-isopentadecanoyl-sn-glycerol 3-phosphate | cytosol | 2.3.1.15 | - | -
rxn10217: isopentadecanoyl-1-acylglycerol-3-phosphate O-acyltransferase | fa3coa + 1-isopentadecanoyl-sn-glycerol 3-phosphate -> CoA + 1,2-diisopentadecanoyl-sn-glycerol 3-phosphate | cytosol | 2.3.1.51 | - | -
rxn10209: anteisopentadecanoyl-glycerol-3-phosphate O-acyltransferase | Glycerol-3-phosphate + fa4coa -> CoA + 1-anteisopentadecanoyl-sn-glycerol 3-phosphate | cytosol | 2.3.1.15 | - | -
rxn10218: anteisopentadecanoyl-1-acylglycerol-3-phosphate O-acyltransferase | fa4coa + 1-anteisopentadecanoyl-sn-glycerol 3-phosphate -> CoA + 1,2-dianteisopentadecanoyl-sn-glycerol 3-phosphate | cytosol | 2.3.1.51 | - | -
rxn10210: isohexadecanoyl-glycerol-3-phosphate O-acyltransferase | Glycerol-3-phosphate + fa6coa -> CoA + 1-isohexadecanoyl-sn-glycerol 3-phosphate | cytosol | 2.3.1.15 | - | -
rxn10219: isohexadecanoyl-1-acylglycerol-3-phosphate O-acyltransferase | fa6coa + 1-isohexadecanoyl-sn-glycerol 3-phosphate -> CoA + 1,2-diisohexadecanoyl-sn-glycerol 3-phosphate | cytosol | 2.3.1.51 | - | -
rxn10259: isoheptadecanoyl-CDPdiacylglycerol:sn-glycerol-3-phosphate 3-phosphatidyltransferase | Glycerol-3-phosphate + CDP-1,2-diisoheptadecanoylglycerol -> CMP + Diisoheptadecanoylphosphatidylglycerophosphate | cytosol | 2.7.8.5 | - | -
rxn10265: isoheptadecanoyl-Phosphatidylglycerophosphate phosphohydrolase | H2O + Diisoheptadecanoylphosphatidylglycerophosphate -> Phosphate + H+ + Diisoheptadecanoylphosphatidylglycerol | cytosol | 3.1.3.27 | - | -
rxn10260: anteisoheptadecanoyl-CDPdiacylglycerol:sn-glycerol-3-phosphate 3-phosphatidyltransferase | Glycerol-3-phosphate + CDP-1,2-dianteisoheptadecanoylglycerol -> CMP + Dianteisoheptadecanoylphosphatidylglycerophosphate | cytosol | 2.7.8.5 | - | -
rxn10266: anteisoheptadecanoyl-Phosphatidylglycerophosphate phosphohydrolase | H2O + Dianteisoheptadecanoylphosphatidylglycerophosphate -> Phosphate + H+ + Dianteisoheptadecanoylphosphatidylglycerol | cytosol | 3.1.3.27 | - | -
rxn10261: isotetradecanoyl-CDPdiacylglycerol:sn-glycerol-3-phosphate 3-phosphatidyltransferase | Glycerol-3-phosphate + CDP-1,2-diisotetradecanoylglycerol -> CMP + Diisotetradecanoylphosphatidylglycerophosphate | cytosol | 2.7.8.5 | - | -
rxn10267: isotetradecanoyl-Phosphatidylglycerophosphate phosphohydrolase | H2O + Diisotetradecanoylphosphatidylglycerophosphate -> Phosphate + H+ + Diisotetradecanoylphosphatidylglycerol | cytosol | 3.1.3.27 | - | -
rxn10262: isopentadecanoyl-CDPdiacylglycerol:sn-glycerol-3-phosphate 3-phosphatidyltransferase | Glycerol-3-phosphate + CDP-1,2-diisopentadecanoylglycerol -> CMP + Diisopentadecanoylphosphatidylglycerophosphate | cytosol | 2.7.8.5 | - | -
rxn10268: isopentadecanoyl-Phosphatidylglycerophosphate phosphohydrolase | H2O + Diisopentadecanoylphosphatidylglycerophosphate -> Phosphate + H+ + Diisopentadecanoylphosphatidylglycerol | cytosol | 3.1.3.27 | - | -
rxn10263: anteisopentadecanoyl-CDPdiacylglycerol:sn-glycerol-3-phosphate 3-phosphatidyltransferase | Glycerol-3-phosphate + CDP-1,2-dianteisopentadecanoylglycerol -> CMP + Dianteisopentadecanoylphosphatidylglycerophosphate | cytosol | 2.7.8.5 | - | -
rxn10269: anteisopentadecanoyl-Phosphatidylglycerophosphate phosphohydrolase | H2O + Dianteisopentadecanoylphosphatidylglycerophosphate -> Phosphate + H+ + Dianteisopentadecanoylphosphatidylglycerol | cytosol | 3.1.3.27 | - | -
rxn10264: isohexadecanoyl-CDPdiacylglycerol:sn-glycerol-3-phosphate 3-phosphatidyltransferase | Glycerol-3-phosphate + CDP-1,2-diisohexadecanoylglycerol -> CMP + Diisohexadecanoylphosphatidylglycerophosphate | cytosol | 2.7.8.5 | - | -
rxn10270: isohexadecanoyl-Phosphatidylglycerophosphate phosphohydrolase | H2O + Diisohexadecanoylphosphatidylglycerophosphate -> Phosphate + H+ + Diisohexadecanoylphosphatidylglycerol | cytosol | 3.1.3.27 | - | -
rxn08454: fatty-acid-CoA ligase (octadecanoate transport via vectoral Co-A coupling) | ATP + CoA + H+ + ocdca -> PPi + AMP + strcoa | cytosol | 6.2.1.3 | - | -
rxn10213: stearoyl-1-acylglycerol-3-phosphate O-acyltransferase | strcoa + 1-octadecanoyl-sn-glycerol 3-phosphate -> CoA + 1,2-dioctadecanoyl-sn-glycerol 3-phosphate | cytosol | 2.3.1.51 | - | -
rxn08453: fatty-acid-CoA ligase (hexadecenoate transport via vectoral Co-A coupling) | ATP + CoA + H+ + hexadecenoate -> PPi + AMP + Hexadecenoyl-CoA | cytosol | 6.2.1.3 | - | -
rxn08455: fatty-acid-CoA ligase (octadecenoate transport via vectoral Co-A coupling) | ATP + CoA + H+ + octadecenoate -> PPi + AMP + Octadecenoyl-CoA | cytosol | 6.2.1.3 | - | -
rxn08798: Lysophospholipase L1 (2-acylglycerophosphotidate, n-C14:1) (periplasm) | H2O + 1-tetradec-7-enoyl-sn-glycerol 3-phosphate -> H+ + Glycerol-3-phosphate + tetradecenoate | cytosol | 3.1.1.5 | - | -
rxn08451: fatty-acid-CoA ligase (tetradecenoate transport via vectoral Co-A coupling) | ATP + CoA + H+ + tetradecenoate -> PPi + AMP + Tetradecenoyl-CoA | cytosol | 6.2.1.3 | - | -
rxn08083: 1-tetradecanoyl-sn-glycerol 3-phosphate O-acyltransferase (n-C12:0) | Dodecanoyl-ACP + 1-dodecanoyl-sn-glycerol 3-phosphate -> ACP + 1,2-didodecanoyl-sn-glycerol 3-phosphate | cytosol | 2.3.1.51 | - | -
rxn08796: Lysophospholipase L1 (2-acylglycerophosphotidate, n-C12:0) (periplasm) | H2O + 1-dodecanoyl-sn-glycerol 3-phosphate -> H+ + Glycerol-3-phosphate + ddca | cytosol | 3.1.1.5 | - | -
rxn08449: fatty-acid-CoA ligase (dodecanoate transport via vectoral Co-A coupling) | ATP + CoA + H+ + ddca -> PPi + AMP + Lauroyl-CoA | cytosol | 6.2.1.3 | - | -
rxn00796: Dethiobiotin:sulfur sulfurtransferase | 2 S + Dethiobiotin -> BIOT + H2S | cytosol | 2.8.1.6 | - | -
rxn06726: Biotin:apo-[acetyl-CoA:carbondioxide ligase (ADP-forming)] ligase | ATP + H+ + BIOT + Apo-[acetyl-CoA carboxylase] -> PPi + AMP + Holo-[acetyl-CoA carboxylase] | cytosol | 6.3.4.15 | - | -
rxn00889: sn-Glycero-3-phospho-1-inositol glycerophosphohydrolase | H2O + sn-glycero-3-Phospho-1-inositol -> Glycerol-3-phosphate + L-Inositol | cytosol | 3.1.4.44, 3.1.4.46 | - | -
rxn00955: S-(5-deoxy-D-ribos-5-yl)-L-homocysteine homocysteine-lyase | H2O + S-Ribosylhomocysteine -> D-Ribose + Homocysteine | cytosol | 4.4.1.21 | - | -
rxn01049: ATP:cellobiose 6-phosphotransferase | ATP + CELB -> ADP + cellobiose 6-phoshate | cytosol | 2.7.1.85 | - | -
rxn00608: 6-Phospho-beta-D-glucosyl-(1,4)-D-gluxose glucohydrolase | H2O + cellobiose 6-phoshate -> D-Glucose + D-glucose-6-phosphate | cytosol | 3.2.1.86 | - | -
rxn08129: Amylomaltase (maltohexaose) | Maltose + Maltohexaose <-> D-Glucose + Maltoheptaose | cytosol | 2.4.1.25 | - | -
rxn09502: Glucokinase | ATP + D-Glucose -> ADP + beta-D-Glucose 6-phosphate | cytosol | 2.7.1.2 | - | -
rxn09978: beta-glucosidase (methyl-alpha-D-glucoside) | H2O + alpha-Methyl-D-glucoside <-> D-Glucose + Methanol | cytosol | 3.2.1.21 | - | -
rxn09979: beta-glucosidase | H2O + beta-Methylglucoside <-> D-Glucose + Methanol | cytosol | 3.2.1.21 | - | -
rxn06196: Protein-L-glutamate-O4-methyl-ester acylhydrolase | H2O + Protein glutamate methyl ester <-> H+ + Methanol + Protein glutamate | cytosol | 3.1.1.61 | - | -
rxn06195: S-Adenosyl-L-methionine:protein-L-glutamate O-methyltransferase | S-Adenosyl-L-methionine + Protein glutamate -> S-Adenosyl-homocysteine + Protein glutamate methyl ester | cytosol | 2.1.1.80 | - | -
rxn01228: Lactose 6-phosphate galactohydrolase | H2O + Lactose-6-phosphate -> Phosphate + H+ + LACT | cytosol | 3.2.1.23 | - | -
rxn00816: Lactose galactohydrolase | H2O + LACT -> D-Glucose + Galactose | cytosol | 3.2.1.108, 3.2.1.23 | - | -
rxn08582: aldose-1-epimerase | beta D-Galactose <-> Galactose | cytosol | 5.1.3.3 | - | -
rxn01594: ATP:streptomycin 3''-adenylyltransferase | ATP + Streptomycin -> PPi + 3''-Adenylylstreptomycin | cytosol | 2.7.7.47 | - | -
rxn01650: Pyrimidine-nucleoside:orthophosphate alpha-D-ribosyltransferase | Phosphate + N-D-Ribosylpyrimidine <-> Pyrimidine + Ribose 1-phosphate | cytosol | 2.4.2.2 | - | -
rxn01684: Purine nucleoside:orthophosphate ribosyltransferase | Phosphate + H+ + Nebularine <-> Purine + Ribose 1-phosphate | cytosol | 2.4.2.1 | - | -
rxn01741: Shikimate:NADP+ 5-oxidoreductase | NADPH + H+ + 5-Dehydroshikimate -> NADP + Shikimate | cytosol | 1.1.1.25 | - | -
rxn01901: 5alpha-cholestan-3-one:NADP+ delta7-oxidoreductase | NADPH + H+ + Cholestenone -> NADP + 5alpha-Cholestan-3-one | cytosol | 1.3.1.22 | - | -
rxn01982: 2-Acyl-sn-glycero-3-phosphocholine acylhydrolase | H2O + 3-Lysolecithin -> Carboxylic acid + H+ + Glycerophosphocholine | cytosol | 3.1.1.5 | - | -
rxn02138: dTDPglucose 4-epimerase | dTDPglucose <-> dTDP-galactose | cytosol | 5.1.3.2 | - | -
rxn02195: 3'-Ribonucleotide phosphohydrolase | H2O + 3'-Ribonucleotide -> Phosphate + H+ + Ribonucleoside | cytosol | 3.1.3.6 | - | -
rxn02410: 1-Palmitoylglycerol-3-phosphate:NADP+ oxidoreductase | NADPH + H+ + Palmitoylglycerone phosphate -> NADP + 1-Palmitoylglycerol 3-phosphate | cytosol | 1.1.1.101 | - | -
rxn02454: Nucleoside-2',3'-cyclic-phosphate 3'-nucleotidohydrolase | H2O + 2',3'-Cyclic nucleotide -> Nucleoside 3'-phosphate | cytosol | 3.1.4.16 | - | -
rxn02581: Galactosylglycerol galactohydrolase | H2O + Galactosylglycerol -> Glycerol + Galactose | cytosol | 3.2.1.23 | - | -
rxn02674: ATP:hygromycin-B 7''-O-phosphotransferase | ATP + Hygromycin B -> ADP + 7''-O-Phosphohygromycin | cytosol | 2.7.1.119 | - | -
rxn02875: N-Acetylmuramoyl-Ala amidohydrolase | H2O + N-Acetylmuramoyl-Ala <-> L-Alanine + N-Acetyl-D-muramoate | cytosol | 3.5.1.28 | - | -
rxn14346: N-Acetylmuramoyl-Ala amidohydrolase | H2O + N-Acetylmuramoyl-Ala <-> L-Alanine + N-Acetylmuramate | cytosol | 3.5.1.28 | - | -
rxn02922: Trihexosylceramide N-acetylhexosaminohydrolase | H2O + Globoside -> N-Acetyl-D-chondrosamine + Trihexosylceramide | cytosol | 3.2.1.52 | - | -
rxn02936: 3-Phospho-D-erythronate hydro-lyase | 3-Phospho-D-erythronate <-> H2O + Phosphoenol-4-deoxy-3-tetrulosonate | cytosol | 4.2.1.11 | - | -
rxn03036: Glycoprotein-N-acetyl-D-glucosaminyl-phospho-D-mannose | H2O + Glycoprotein N-acetyl-D-glucosaminyl-phospho-D-mannose -> N-Acetyl-D-glucosamine + Glycoprotein phospho-D-mannose | cytosol | 3.1.4.45 | - | -
rxn03102: 1-(1-Alkenyl)-sn-glycero-3-phosphocholine acylhydrolase | H2O + 1-Alkenylglycerophosphocholine -> H+ + Glycerophosphocholine + Alkenate | cytosol | 3.1.1.5 | - | -
rxn03264: ATP:L-methione S-adenosyltransferase | H2O + ATP + Selenomethionine <-> Phosphate + PPi + Se-Adenosylselenomethionine | cytosol | 2.5.1.6 | - | -
rxn03269: dTDP-6-deoxy-L-mannose:NADP+ 4-oxidoreductase | NADPH + H+ + GDP-4-oxo-L-rhamnose -> NADP + GDP-L-rhamnose | cytosol | 1.1.1.133 | - | -
rxn03282 | NAD + 5beta-Cholestane-3alpha,7alpha,26-triol <-> NADH + H+ + 3alpha,7alpha-Dihydroxy-5beta-cholestan-26-al | cytosol | 1.1.1.1 | - | -
rxn03409: Undecaprenyl-diphospho-N-acetylmuramoyl-(N-acetylglucosamine)- | ATP + NH3 + Undecaprenyl-diphospho-N-acetylmuramoyl--N-acetylglucosamine-L-ala-D-glu-meso-2-6-diaminopimeloyl-D-ala-D-ala -> ADP + Phosphate + H+ + Undecaprenyl-diphospho-N-acetylmuramoyl-(N-acetylglucosamine)-L-alanyl-D-glutaminyl-meso-2,6-diaminopimeloyl-D-alanyl-D-alanine | cytosol | 6.3.1.2 | - | -
rxn03462: Gal-beta1->3GalNAc-beta1->4Gal-beta1->4Glc-beta1->1'Cer | H2O + GA1 -> Galactose + GA2 | cytosol | 3.2.1.23 | - | -
rxn02495: beta-D-Galactosyl-1,4-beta-D-glucosylceramide | H2O + GA2 -> N-Acetyl-D-chondrosamine + LacCer | cytosol | 3.2.1.52 | - | -
rxn03548 | trans-3-Chloro-2-propene-1-ol -> 2 H+ + 3-Chloroallyl aldehyde | cytosol | 1.1.1.1 | - | -
rxn03549 | cis-3-Chloro-2-propene-1-ol -> 2 H+ + 3-Chloroallyl aldehyde | cytosol | 1.1.1.1 | - | -
rxn03608: 2-Hydroxy-5-methyl-cis,cis-muconic semialdehyde formylhydrolase | H2O + 2-Hydroxy-5-methyl-cis,cis-muconic semialdehyde -> Formate + H+ + 2-Oxohex-trans-4-enoate | cytosol | 3.7.1.9 | - | -
rxn06947: Formyl-L-methionyl peptide amidohydrolase | H2O + Formyl-L-methionyl peptide <-> Formate + H+ + Methionyl peptide | cytosol | 3.5.1.88 | - | -
rxn03891: trans-hexaprenyltranstransferase | Isopentenyldiphosphate + all-trans-Hexaprenyl diphosphate -> PPi + all-trans-Heptaprenyl diphosphate | cytosol | 2.5.1.30 | - | -
rxn04093: sarcosine:oxygen oxidoreductase (deaminating) | H2O + O2 + Sarcosine -> H2O2 + Glyoxalate + Methanamine | cytosol | 1.4.3.19 | - | -
rxn04094: N-ethylglycine:oxygen oxidoreductase (deaminating) | H2O + O2 + N-Ethylglycine -> H2O2 + Glyoxalate + Ethylamine | cytosol | 1.4.3.19 | - | -
rxn05030: di-trans,poly-cis-decaprenyl-diphosphate:isopentenyl-diphosphate | Isopentenyldiphosphate + all trans Decaprenyl diphosphate -> PPi + Bactoprenyl diphosphate | cytosol | 2.5.1.31 | - | -
rxn08958: murein polymerizing transglycosylase 2 (three linked units) | Undecaprenyl-diphospho-N-acetylmuramoyl--N-acetylglucosamine-L-ala-D-glu-meso-2-6-diaminopimeloyl-D-ala-D-ala + two linked disacharide pentapeptide murein units (uncrosslinked, middle of chain) <-> Bactoprenyl diphosphate + three linked disacharide pentapeptide murein units (uncrosslinked, middle of chain) | cytosol | - | - | -
rxn08889: murein crosslinking transpeptidase 1A:(A2pm->D-ala) (periplasm) | three linked disacharide pentapeptide murein units (uncrosslinked, middle of chain) <-> 2 D-Alanine + three disacharide linked murein units (pentapeptide crosslinked tetrapeptide (A2pm->D-ala) tetrapeptide corsslinked tetrapeptide (A2pm->D-ala)) (middle of chain) | cytosol | - | - | -